Myo-inositol degradation into D-glucuronate in Fusarium mangiferae

Class: Polyol metabolism. Proteins placed by automatic annotation (unreviewed entries).

Sub-pathway: D-glucuronate from myo-inositol
Step 1 of 1: inositol oxygenase (EC 1.13.99.1). Genes: FMAN_07799 (A0A1L7TXC3)
  myo-inositol + O2 = D-glucuronate + H2O + H(+) [RHEA:23696]
